Multi-process regulation > Rop-GTPase regulatory system > guanine nucleotide dissociation inhibitor (RopGDI)
Ceratophyllum demersum, MapMan bin assignment (PLAZA 5.0)

Identifier: 27.4.4
Parent bin: Multi-process regulation > Rop-GTPase regulatory system

Genes assigned to this bin (4):
- CDE02G2138
- CDE04G0241
- CDE07G0796
- CDE09G1337
